Phosphatidylethanolamine biosynthesis in Wolbachia pipientis

Class: Phospholipid metabolism. Proteins placed by automatic annotation (unreviewed entries).

Sub-pathway: phosphatidylethanolamine from CDP-diacylglycerol
Step 2 of 2: phosphatidylserine decarboxylase (EC 4.1.1.65). Genes: psd (BIY23_01205, A0A1E7QL05)
  a 1,2-diacyl-sn-glycero-3-phospho-L-serine + H(+) = a 1,2-diacyl-sn-glycero-3-phosphoethanolamine + CO2 [RHEA:20828]
